Gut microbiome atlas model msp_0491: Purine metabolism
Organism: unclassified Clostridiales 4 (metagenomic species pangenome msp_0491)
60 reactions.
The model file names no subsystems; reactions are grouped by the subsystem or pathway that their identifiers have in BiGG, VMH, KEGG or MetaCyc, so a group may be only a fragment of its pathway.

1. ATP phosphohydrolase (protein-secreting), EC 3.6.1.3, 3.6.1.5, 3.6.1.8, 3.6.1.15, 3.6.3.1, 3.6.3.2, 3.6.3.3, 3.6.3.4, 3.6.3.5, 3.6.3.6, 3.6.3.7, 3.6.3.8, 3.6.3.9, 3.6.3.10, 3.6.3.11, 3.6.3.12, 3.6.3.14, 3.6.3.15, 3.6.3.16, 3.6.3.17, 3.6.3.18, 3.6.3.19, 3.6.3.20, 3.6.3.21, 3.6.3.22, 3.6.3.23, 3.6.3.24, 3.6.3.25, 3.6.3.26, 3.6.3.27, 3.6.3.28, 3.6.3.29, 3.6.3.30, 3.6.3.31, 3.6.3.32, 3.6.3.33, 3.6.3.34, 3.6.3.35, 3.6.3.36, 3.6.3.37, 3.6.3.38, 3.6.3.39, 3.6.3.40, 3.6.3.41, 3.6.3.42, 3.6.3.43, 3.6.3.44, 3.6.3.46, 3.6.3.47, 3.6.3.48, 3.6.3.49, 3.6.3.50, 3.6.3.51, 3.6.3.52, 3.6.3.53, 3.6.4.1, 3.6.4.2, 3.6.4.3, 3.6.4.4, 3.6.4.5, 3.6.4.6, 3.6.4.7, 3.6.4.8, 3.6.4.9, 3.6.4.10, 3.6.4.11, 3.6.1.-
   H2O + ATP => ADP + Phosphate + H+  (cytosol)

2. ATP pyrophosphohydrolase, EC 3.6.1.8
   H2O + ATP => PPi + AMP  (cytosol)

3. ATP:AMP phosphotransferase, EC 2.7.4.3
   ATP + AMP <=> 2 ADP  (cytosol)

4. AMP phosphoribohydrolase, EC 3.2.2.4
   H2O + AMP <=> ribose-5-phosphate + Adenine  (cytosol)

5. AMP:pyrophosphate phosphoribosyltransferase, EC 2.4.2.7, 2.4.2.8
   PRPP + Adenine => PPi + AMP  (cytosol)

6. Adenosine ribohydrolase, EC 3.2.2.1, 3.2.2.7, 3.2.2.8
   H2O + Adenosine <=> D-Ribose + Adenine  (cytosol)

7. Guanosine ribohydrolase, EC 3.2.2.1, 3.2.2.8
   H2O + Guanosine <=> D-Ribose + Guanine  (cytosol)

8. Inosine ribohydrolase, EC 3.2.2.1, 3.2.2.2, 3.2.2.8
   H2O + Inosine <=> D-Ribose + HYXN  (cytosol)

9. Xanthosine ribohydrolase, EC 3.2.2.1, 3.2.2.8
   H2O + Xanthosine <=> D-Ribose + XAN  (cytosol)

10. Xanthine:NAD+ oxidoreductase, EC 1.17.1.4, 1.1.1.204
   H2O + NAD + HYXN <=> NADH + H+ + XAN  (cytosol)

11. xanthine:NAD+ oxidoreductase, EC 1.17.1.4, 1.1.1.204
   H2O + NAD + XAN => NADH + H+ + Urate  (cytosol)

12. XMP:pyrophosphate phosphoribosyltransferase, EC 2.4.2.22, 2.4.2.8
   PRPP + XAN => PPi + XMP  (cytosol)

13. IMP:NAD+ oxidoreductase, EC 1.1.1.205
   H2O + NAD + IMP <=> NADH + H+ + XMP  (cytosol)

14. Xanthosine-5'-phosphate:ammonia ligase (AMP-forming), EC 6.3.4.1, 6.3.5.2
   ATP + NH3 + XMP <=> PPi + AMP + H+ + GMP  (cytosol)

15. ATP:(d)GMP phosphotransferase, EC 2.7.4.8
   ATP + GMP <=> ADP + GDP  (cytosol)

16. Guanosine 5'-monophosphate phosphohydrolase, EC 3.1.3.5, 3.1.3.5
   H2O + GMP => Phosphate + H+ + Guanosine  (cytosol)

17. guanosine:orthophosphate ribosyltransferase, EC 2.4.2.1, 2.4.2.15
   Phosphate + H+ + Guanosine <=> Guanine + Ribose 1-phosphate  (cytosol)

18. GMP:pyrophosphate phosphoribosyltransferase, EC 2.4.2.7, 2.4.2.8, 2.4.2.22
   PRPP + Guanine => PPi + GMP  (cytosol)

19. Deoxyguanosine:orthophosphate ribosyltransferase, EC 2.4.2.1, 2.4.2.4
   Phosphate + H+ + Deoxyguanosine <=> Guanine + deoxyribose-1-phosphate  (cytosol)

20. Deoxyadenosine:orthophosphate ribosyltransferase, EC 2.4.2.1, 2.4.2.4
   Phosphate + H+ + Deoxyadenosine <=> Adenine + deoxyribose-1-phosphate  (cytosol)

21. Adenosine:orthophosphate ribosyltransferase, EC 2.4.2.1
   Phosphate + H+ + Adenosine <=> Adenine + Ribose 1-phosphate  (cytosol)

22. inosine:orthophosphate ribosyltransferase, EC 2.4.2.1, 2.4.2.15
   Phosphate + H+ + Inosine <=> HYXN + Ribose 1-phosphate  (cytosol)

23. IMP:pyrophosphate phosphoribosyltransferase, EC 2.4.2.8
   PRPP + HYXN => PPi + IMP  (cytosol)

24. Inosine 5'-monophosphate phosphohydrolase, EC 3.1.3.5, 3.1.3.5
   H2O + IMP => Phosphate + H+ + Inosine  (cytosol)

25. IMP 1,2-hydrolase (decyclizing), EC 3.5.4.10
   H2O + IMP <=> FAICAR  (cytosol)

26. IMP:L-aspartate ligase (GDP-forming), EC 6.3.4.4
   GTP + L-Aspartate + IMP <=> Phosphate + GDP + 2 H+ + Adenylosuccinate  (cytosol)

27. N6-(1,2-Dicarboxyethyl)AMP AMP-lyase, EC 4.3.2.2
   Adenylosuccinate <=> AMP + Fumarate  (cytosol)

28. 1-(5'-Phosphoribosyl)-5-amino-4-(N-succinocarboxamide)-imidazole, EC 4.3.2.2
   SAICAR <=> Fumarate + AICAR  (cytosol)

29. 10-Formyltetrahydrofolate:5'-phosphoribosyl-5-amino-4-, EC 2.1.2.3
   10-Formyltetrahydrofolate + AICAR => Tetrahydrofolate + FAICAR  (cytosol)

30. Deoxyinosine:orthophosphate ribosyltransferase, EC 2.4.2.1, 2.4.2.4
   Phosphate + H+ + Deoxyinosine <=> HYXN + deoxyribose-1-phosphate  (cytosol)

31. Xanthosine:orthophosphate ribosyltransferase, EC 2.4.2.1
   Phosphate + H+ + Xanthosine <=> XAN + Ribose 1-phosphate  (cytosol)

32. Xanthosine-5'-phosphate:L-glutamine amido-ligase (AMP-forming), EC 6.3.5.2
   H2O + ATP + L-Glutamine + XMP => PPi + AMP + L-Glutamate + H+ + GMP  (cytosol)

33. Xanthosine 5'-phosphate phosphohydrolase, EC 3.1.3.5, 3.1.3.5
   H2O + XMP => Phosphate + H+ + Xanthosine  (cytosol)

34. Adenosine 5'-monophosphate phosphohydrolase, EC 3.1.3.5, 3.1.3.5
   H2O + AMP => Phosphate + H+ + Adenosine  (cytosol)

35. P1,P4-Bis(5'-adenosyl) tetraphosphate nucleotidohydrolase, EC 3.6.1.17
   H2O + AppppA => ATP + AMP  (cytosol)

36. Adenosine 3',5'-phosphate 5'-nucleotidohydrolase, EC 3.1.4.17
   H2O + cAMP => AMP  (cytosol)

37. Guanosine 5'-triphosphate pyrophosphohydrolase, EC 3.6.1.8, 3.6.1.19
   H2O + GTP => PPi + GMP  (cytosol)

38. ATP:GTP 3'-pyrophosphotransferase, EC 2.7.6.5
   ATP + GTP => AMP + Guanosine 5'-triphosphate,3'-diphosphate  (cytosol)

39. GTP:pyruvate O2-phosphotransferase, EC 2.7.1.40
   GDP + Phosphoenolpyruvate => Pyruvate + GTP  (cytosol)

40. 3'-Phosphoadenylylsulfate nucleotidohydrolase, EC 3.6.1.9, 3.6.2.2
   H2O + 3-phosphoadenylylsulfate => Adenosine 3-5-bisphosphate + Sulfate + H+  (cytosol)

41. Inosine 5'-triphosphate pyrophosphohydrolase, EC 3.6.1.8, 3.6.1.19
   H2O + ITP => PPi + IMP  (cytosol)

42. ADPribose ribophosphohydrolase, EC 3.6.1.13
   H2O + ADPribose => AMP + ribose-5-phosphate  (cytosol)

43. 5-Phosphoribosylamine:pyrophosphate phosphoribosyltransferase, EC 2.4.2.14
   H2O + L-Glutamine + PRPP => PPi + L-Glutamate + 5-Phosphoribosylamine  (cytosol)

44. 5-Phospho-D-ribosylamine:glycine ligase (ADP-forming), EC 6.3.4.13
   ATP + Glycine + 5-Phosphoribosylamine => ADP + Phosphate + H+ + GAR  (cytosol)

45. 10-Formyltetrahydrofolate:5'-phosphoribosylglycinamide, EC 2.1.2.2
   10-Formyltetrahydrofolate + GAR => H+ + Tetrahydrofolate + N-Formyl-GAR  (cytosol)

46. 5'-Phosphoribosylformylglycinamide:L-glutamine amido-ligase, EC 6.3.5.3
   H2O + ATP + L-Glutamine + N-Formyl-GAR => ADP + Phosphate + L-Glutamate + H+ + 5'-Phosphoribosylformylglycinamidine  (cytosol)

47. 2-(Formamido)-N1-(5-phosphoribosyl)acetamidine cyclo-ligase, EC 6.3.3.1
   ATP + 5'-Phosphoribosylformylglycinamidine <=> ADP + Phosphate + H+ + AIR  (cytosol)

48. P1,P4-Bis(5'-nucleosyl)-tetraphosphate nucleotidohydrolase, EC 3.6.1.17
   H2O + GppppG => GTP + GMP  (cytosol)

49. P1,P4-Bis(5'-nucleosyl)-tetraphosphate nucleotidohydrolase, EC 3.6.1.17
   H2O + XppppX => XMP + XTP  (cytosol)

50. XTP pyrophosphohydrolase, EC 3.6.1.19
   H2O + XTP => PPi + XMP  (cytosol)

51. 2'-Deoxyinosine-5'-triphosphate pyrophosphohydrolase, EC 3.6.1.19
   H2O + dITP => PPi + dIMP  (cytosol)

52. 1-(5'-Phosphoribosyl)-5-amino-4-imidazolecarboxamide:pyrophosphate, EC 2.4.2.7
   PRPP + 5-Amino-4-imidazolecarboxyamide => PPi + AICAR  (cytosol)

53. Ribonucleotide reductase: GTP, EC 1.17.4.2
   GTP + trdrd => H2O + dGTP + trdox  (cytosol)

54. 2'-Deoxyguanosine 5'-triphosphate pyrophosphohydrolase, EC 3.6.1.19
   H2O + dGTP => PPi + dGMP  (cytosol)

55. 2'-Deoxyguanosine 5'-monophosphate phosphohydrolase, EC 3.1.3.5, 3.1.3.5
   H2O + dGMP => Phosphate + H+ + Deoxyguanosine  (cytosol)

56. dGTP triphosphohydrolase, EC 3.1.5.1
   H+ + Deoxyguanosine + Triphosphate => H2O + dGTP  (cytosol)

57. ATP:(d)GMP phosphotransferase, EC 2.7.4.12, 2.7.4.8
   ATP + dGMP <=> ADP + dGDP  (cytosol)

58. dATP:pyruvate O2-phosphotransferase, EC 2.7.1.40
   Phosphoenolpyruvate + dGDP => Pyruvate + dGTP  (cytosol)

59. (S)-Ureidoglycolate:NAD+ oxidoreductase, EC 1.1.1.154
   NADH + H+ + Oxalurate => NAD + Ureidoglycolate  (cytosol)

60. (S)-Ureidoglycolate:NADP+ oxidoreductase, EC 1.1.1.154
   NADP + Ureidoglycolate <=> NADPH + H+ + Oxalurate  (cytosol)